Organism: Schistosoma japonicum. Proteins placed by automatic annotation (unreviewed entries).

Sub-pathway: glutathione from L-cysteine and L-glutamate
Step 1 of 2: glutamate--cysteine ligase (EC 6.3.2.2). Genes: C7TYQ9, C7TZQ5, Q5BWZ9, Q5C216, EWB00_005344 (A0A4Z2D1I7)
  L-cysteine + L-glutamate + ATP = gamma-L-glutamyl-L-cysteine + ADP + phosphate + H(+) [RHEA:13285]
Step 2 of 2: glutathione synthase (EC 6.3.2.3). Genes: GSS (C1L3Q0), EWB00_004656 (A0A4Z2D4C8)
  gamma-L-glutamyl-L-cysteine + glycine + ATP = glutathione + ADP + phosphate + H(+) [RHEA:13557]

Pathway: glutathione biosynthesis (sulfur metabolism) in Schistosoma japonicum.
